Pathway: Selenocompound metabolism - Lepidochelys kempii (Atlantic ridley)
KEGG pathway lkp00450
Organism: Lepidochelys kempii (Atlantic ridley) (Eukaryotes > Animals > Reptiles > Testudines)
Genes are placed on KEGG's reference pathway by orthology. The organism may not use every step.
Only part of this genome's gene assignments is listed here.
Class: Metabolism > Metabolism of other amino acids

## Reactions
* L-Selenocysteine => L-Alanine + Hydrogen selenide. L-Selenocysteine + Reduced acceptor <=> Hydrogen selenide + L-Alanine + Acceptor (R03599, EC 4.4.1.16). Catalysed by selenocysteine lyase: SCLY (140917500).
* Hydrogen selenide => Selenophosphoric acid. ATP + Hydrogen selenide + H2O <=> AMP + Selenophosphoric acid + Orthophosphate (R03595, EC 2.7.9.3). Catalysed by selenide, water dikinase: 140902178, SEPHS1 (140905415).
* O-Phosphoseryl-tRNA(Sec) + Selenophosphoric acid => L-Selenocysteinyl-tRNA(Sec). O-Phosphoseryl-tRNA(Sec) + Selenophosphoric acid + H2O <=> L-Selenocysteinyl-tRNA(Sec) + 2 Orthophosphate (R08224, EC 2.9.1.2). Catalysed by O-phospho-L-seryl-tRNASec:L-selenocysteinyl-tRNA synthase: SEPSECS (140910710).
* Se-Methyl-L-selenocysteine => Methaneselenol. Se-Methyl-L-selenocysteine + H2O <=> Pyruvate + Ammonia + Methaneselenol (R09366, EC 4.4.1.13). Catalysed by kynurenine---oxoglutarate transaminase / cysteine-S-conjugate beta-lyase / glutamine---phenylpyruvate transaminase: KYAT1 (140899232), KYAT3 (140916099).
* Se-Methyl-L-selenocysteine => Methylselenopyruvate. Se-Methyl-L-selenocysteine + 4-Methylthio-2-oxobutanoic acid <=> Methylselenopyruvate + L-Methionine (R09373, EC 2.6.1.-). Catalysed by kynurenine---oxoglutarate transaminase / cysteine-S-conjugate beta-lyase / glutamine---phenylpyruvate transaminase: KYAT1, KYAT3.
* L-Selenocystathionine => Selenohomocysteine. L-Selenocystathionine + H2O <=> Selenohomocysteine + Ammonia + Pyruvate (R04941, EC 4.4.1.13). Catalysed by kynurenine---oxoglutarate transaminase / cysteine-S-conjugate beta-lyase / glutamine---phenylpyruvate transaminase: KYAT1, KYAT3.
* Selenohomocysteine => L-Selenomethionine. Selenohomocysteine + 5-Methyltetrahydropteroyltri-L-glutamate <=> L-Selenomethionine + Tetrahydropteroyltri-L-glutamate (R09365, EC 2.1.1.13). Catalysed by 5-methyltetrahydrofolate--homocysteine methyltransferase: MTR (140909277).
* Selenite => Hydrogen selenide. Hydrogen selenide + 3 NADP+ + 3 H2O <=> Selenite + 3 NADPH + 5 H+ (R03596, EC 1.8.1.9). Catalysed by thioredoxin reductase (NADPH): TXNRD2 (140898793), TXNRD1 (140903120), TXNRD3 (140914158).
* L-Seryl-tRNA(Sec) => O-Phosphoseryl-tRNA(Sec). L-Seryl-tRNA(Sec) + ATP <=> O-Phosphoseryl-tRNA(Sec) + ADP (R08223, EC 2.7.1.164). Catalysed by O-phosphoseryl-tRNA(Sec) kinase: PSTK (140914973).
* Methylselenic acid => Methaneselenol. 2 NADPH + 2 H+ + Methylselenic acid <=> 2 NADP+ + 2 H2O + Methaneselenol (R09372, EC 1.8.1.9). Catalysed by thioredoxin reductase (NADPH): TXNRD2, TXNRD1, TXNRD3.
